Organism: Agathobacter ruminis. Proteins placed by automatic annotation (unreviewed entries).

Sub-pathway: isopentenyl diphosphate from 1-deoxy-D-xylulose 5-phosphate
Step 1 of 6: 1-deoxy-D-xylulose-5-phosphate reductoisomerase (EC 1.1.1.267). Genes: dxr (CSX02_03550, A0A2G3E4S9)
  2-C-methyl-D-erythritol 4-phosphate + NADP(+) = 1-deoxy-D-xylulose 5-phosphate + NADPH + H(+) [RHEA:13717]
Step 2 of 6: 2-C-methyl-D-erythritol 4-phosphate cytidylyltransferase (EC 2.7.7.60). Genes: ispD (CSX02_12960, A0A2G3DZM0)
  2-C-methyl-D-erythritol 4-phosphate + CTP + H(+) = 4-CDP-2-C-methyl-D-erythritol + diphosphate [RHEA:13429]
Step 3 of 6: 4-(cytidine 5'-diphospho)-2-C-methyl-D-erythritol kinase (EC 2.7.1.148). Genes: ispE (CSX02_03915, A0A2G3E513)
  4-CDP-2-C-methyl-D-erythritol + ATP = 4-CDP-2-C-methyl-D-erythritol 2-phosphate + ADP + H(+) [RHEA:18437]
Step 4 of 6: 2-C-methyl-D-erythritol 2,4-cyclodiphosphate synthase (EC 4.6.1.12). Genes: ispF (CSX02_07830, A0A2G3E2J7)
  4-CDP-2-C-methyl-D-erythritol 2-phosphate = 2-C-methyl-D-erythritol 2,4-cyclic diphosphate + CMP [RHEA:23864]
Step 5 of 6: (E)-4-hydroxy-3-methylbut-2-enyl-diphosphate synthase (flavodoxin) (EC 1.17.7.3). Genes: ispG (CSX02_03560, A0A2G3E529)
  (2E)-4-hydroxy-3-methylbut-2-enyl diphosphate + oxidized [flavodoxin] + H2O + 2 H(+) = 2-C-methyl-D-erythritol 2,4-cyclic diphosphate + reduced [flavodoxin] [RHEA:43604]
Step 6 of 6: 4-hydroxy-3-methylbut-2-enyl diphosphate reductase (EC 1.17.7.4). Genes: ispH (CSX02_01930, A0A2G3E5Q4)
  dimethylallyl diphosphate + 2 oxidized [2Fe-2S]-[ferredoxin] + H2O = (2E)-4-hydroxy-3-methylbut-2-enyl diphosphate + 2 reduced [2Fe-2S]-[ferredoxin] + 2 H(+) [RHEA:24825]
  isopentenyl diphosphate + 2 oxidized [2Fe-2S]-[ferredoxin] + H2O = (2E)-4-hydroxy-3-methylbut-2-enyl diphosphate + 2 reduced [2Fe-2S]-[ferredoxin] + 2 H(+) [RHEA:24488]

Pathway: isopentenyl diphosphate biosynthesis via DXP pathway (isoprenoid biosynthesis) in Agathobacter ruminis.
